# Sulfur relay system - Pistricoccus aurantiacus
KEGG pathway paur04122
Organism: Pistricoccus aurantiacus (Prokaryotes > Bacteria > other Gammaproteobacteria > Pistricoccus)
Derived from the reference map by orthology, which does not show that the pathway is active here.
Class: Genetic Information Processing > Folding, sorting and degradation

[Interactions and regulation (reference wiring, genes placed by orthology)]
  FGL86_01050 [iscS] activates FGL86_14365 [TST]/FGL86_16415 [TST].
  FGL86_01050 [iscS] activates tusA/FGL86_07970 [tusA].
  tusA/FGL86_07970 [tusA] activates tusD.
  tusD activates tusC and tusE.
  tusE activates mnmA by binding.
  FGL86_01050 [iscS] activates moeB.
  dsrH activates tusC.

[Genes]
  FGL86_01050: aminotransferase class V-fold PLP-dependent enzyme [K04487; EC 2.8.1.7]
  FGL86_14365: sulfurtransferase [K01011; EC 2.8.1.1, 2.8.1.2]
  FGL86_16415: sulfurtransferase [K01011; EC 2.8.1.1, 2.8.1.2]
  FGL86_07970: sulfurtransferase TusA family protein [K04085; EC 2.8.1.-]
  tusA (FGL86_15760): sulfurtransferase TusA [K04085; EC 2.8.1.-]
  dsrH (FGL86_13645): sulfurtransferase complex subunit TusB [K07237]
  tusC (FGL86_13650): sulfurtransferase complex subunit TusC [K07236]
  tusD (FGL86_13655): sulfurtransferase complex subunit TusD [K07235; EC 2.8.1.-]
  tusE (FGL86_13640): TusE/DsrC/DsvC family sulfur relay protein [K11179; EC 2.8.1.-]
  mnmA (FGL86_10325): tRNA 2-thiouridine(34) synthase MnmA [K00566; EC 2.8.1.13]
  moaE (FGL86_12570): molybdopterin synthase catalytic subunit MoaE [K03635; EC 2.8.1.12]
  moaA (FGL86_12575): GTP 3',8-cyclase MoaA [K03639; EC 4.1.99.22]
  moeB (FGL86_14920): molybdopterin-synthase adenylyltransferase MoeB [K21029; EC 2.7.7.80]
  moaC (FGL86_12565): cyclic pyranopterin monophosphate synthase MoaC [K03637; EC 4.6.1.17]
  moaB (FGL86_13625): molybdenum cofactor biosynthesis protein B [K03638; EC 2.7.7.75]
  thiS (FGL86_04885): sulfur carrier protein ThiS [K03154]
